A KEGG organism pathway
Organism: Cephus cinctus (wheat stem sawfly) (Eukaryotes > Animals > Insects > Hymenoptera)
Derived from the reference map by orthology, which does not show that the pathway is active here.

## Interactions and regulation (reference wiring, genes placed by orthology)
- Key: -> activation, -| inhibition, => induced expression, =| repressed expression, --- binding, -+- dissociation, ..> indirect effect, -/- lost interaction, ... state change.
- fng -> N (inhibition)
- N -> dx
- N is linked to Su(H) via Notch intracellular domain
- Su(H) --- Bx42
- Su(H) => Hey
- Delta -> N
- Ser -> N (inhibition)
- Tace -> N
- numb -| N
- the complex of aph-1 + Psn + pen-2 + Nct -> N
- the complex of KAT2A/107266812 [EP300] + mam -> Su(H)
- dsh -| N
- 107269684 [SPEN] -| Su(H)
- the complex of HDAC1 + CtBP -| Su(H)
- the complex of HDAC1 + gro/107266185 [GRO] -| Su(H)
- the complex of HDAC1 + 107271600 [CIR] -| Su(H)

## Genes
- Delta (107272063): neurogenic locus protein delta isoform X1 [K06051]
- Ser (107264960): protein jagged-2 [K06052]
- fng (107272544): fringe glycosyltransferase isoform X3 [K05948; EC 2.4.1.222]
- N (107267108): neurogenic locus Notch protein isoform X1 [K02599]
- Su(H) (107266544): suppressor of hairless protein [K06053]
- Hey (107270799): hairy/enhancer-of-split related with YRPW motif protein [K09091]
- dsh (107271075): segment polarity protein dishevelled homolog DVL-3 isoform X1 [K02353]
- numb (107270487): protein numb isoform X1 [K06057]
- dx (107268782): protein deltex isoform X1 [K06058; EC 2.3.2.27]
- Tace (107265431): ADAM 17-like protease [K06059; EC 3.4.24.86]
- Psn (107262905): presenilin-1 [K04505; EC 3.4.23.-]
- pen-2 (107264729): gamma-secretase subunit pen-2 [K06170]
- Nct (107264789): nicastrin isoform X1 [K06171]
- aph-1 (107267319): gamma-secretase subunit Aph-1 [K06172]
- mam (107267619): neurogenic protein mastermind isoform X1 [K06061]
- 107266812: histone acetyltransferase p300 isoform X2 [K04498; EC 2.3.1.48]
- KAT2A (107270634): histone acetyltransferase KAT2A isoform X1 [K06062; EC 2.3.1.48]
- Bx42 (107267468): puff-specific protein Bx42 [K06063]
- CtBP (107267279): C-terminal-binding protein isoform X1 [K04496; EC 1.1.1.428]
- gro (107265867): protein groucho isoform X1 [K04497]
- 107266185: protein groucho isoform X1 [K04497]
- 107271600: corepressor interacting with RBPJ 1 [K06066]
- 107269684: protein split ends isoform X2 [K25100]
- HDAC1 (107264025): histone deacetylase Rpd3 [K06067; EC 3.5.1.98]

This pathway is Notch signaling pathway - Cephus cinctus (wheat stem sawfly).
KEGG pathway ccin04330
Class: Environmental Information Processing > Signal transduction
